# Protein homeostasis > autophagy > phagophore expansion

Organism: Marchantia polymorpha
Source: MapMan bin assignment (PLAZA 5.0)

Protein homeostasis > autophagy > phagophore expansion > ATG8-binding cargo receptor activities (8):
Mapoly0039s0051, Mapoly0001s0364, Mapoly0022s0094, Mapoly0024s0071, Mapoly0009s0063, Mapoly0039s0049, Mapoly0039s0050, Mapoly0100s0042

Protein homeostasis > autophagy > phagophore expansion > ATG8/12-activating E1 protein (ATG7) (1):
- Mapoly0015s0071

Protein homeostasis > autophagy > phagophore expansion > ATG12-ATG5-ATG16 conjugation system (5):
- Mapoly0102s0055
- Mapoly0011s0172
- Mapoly0025s0134
- Mapoly0002s0314
- Mapoly0019s0054

Protein homeostasis > autophagy > phagophore expansion > ATG8-phosphatidylethanolamine conjugation system (4):
Mapoly0001s0494, Mapoly0003s0208, Mapoly0153s0038, Mapoly0027s0034

Protein homeostasis > autophagy > phagophore expansion > membrane shuttling (7):
- Mapoly0001s0033
- Mapoly0002s0148
- Mapoly0005s0065
- Mapoly0006s0048
- Mapoly0027s0044
- Mapoly0038s0067
- Mapoly0095s0003

Identifier: 19.3.3
Parent bin: Protein homeostasis > autophagy
Child terms with annotated genes: Protein homeostasis > autophagy > phagophore expansion > ATG8-binding cargo receptor activities (8); Protein homeostasis > autophagy > phagophore expansion > ATG8/12-activating E1 protein (ATG7) (1); Protein homeostasis > autophagy > phagophore expansion > ATG12-ATG5-ATG16 conjugation system (5); Protein homeostasis > autophagy > phagophore expansion > ATG8-phosphatidylethanolamine conjugation system (4); Protein homeostasis > autophagy > phagophore expansion > membrane shuttling (7)
